Organism: Albidovulum denitrificans. Proteins placed by automatic annotation (unreviewed entries).

Sub-pathway: xanthine from guanine
Step 1 of 1: guanine deaminase (EC 3.5.4.3). Genes: LX70_01018 (A0A2S8SEE9)
  guanine + H2O + H(+) = xanthine + NH4(+) [RHEA:14665]

Pathway: guanine degradation (purine metabolism) in Albidovulum denitrificans.
